# Longevity regulating pathway - Sarcophilus harrisii (Tasmanian devil)
KEGG pathway shr04211
Organism: Sarcophilus harrisii (Tasmanian devil) (Eukaryotes > Animals > Mammals > other Metatheria)
The steps and any description are KEGG's general ones. This genome's genes are matched to them by orthology.
Class: Organismal Systems > Aging

Regulation of longevity depends on genetic and environmental factors. Caloric restriction (CR), that is limiting food intake, is recognized in mammals as the best characterized and most reproducible strategy for extending lifespan. Four pathways have been implicated in mediating the CR effect. These are the insulin like growth factor (IGF-1)/insulin signaling pathway, the sirtuin pathway, the adenosine monophosphate (AMP) activated protein kinase (AMPK) pathway and the target of rapamycin (TOR) pathway. The collective response of these pathways to CR is believed to promote cellular fitness and ultimately longevity via activation of autophagy, stress defense mechanisms, and survival pathways while attenuating proinflammatory mediators and cellular growth. Furthermore, there is evidence supporting that life span extension can be achieved with pharmacologic agents that mimic the effects of caloric restriction, such as rapamycin, via mTOR signaling blockade, resveratrol, by activating SIRT1 activity, and metformin, which seems to be a robust stimulator of AMPK activity. As an aging suppressor, Klotho is an important molecule in aging processes and its overexpression results in longevity.

Interactions and regulation (reference wiring, genes placed by orthology):
KL inhibits INSR and IRS1/IRS2/IRS4.
INSR activates IRS1/IRS2/IRS4.
IRS1/IRS2/IRS4 activates PIK3CB group (PIK3CB, PIK3CA, PIK3CD, PIK3R1, PIK3R2, PIK3R3).
PIK3CB group activates Phosphatidylinositol-3,4,5-trisphosphate.
Phosphatidylinositol-3,4,5-trisphosphate activates AKT3/AKT1/AKT2.
AKT3/AKT1/AKT2 activates ADCY1 group (ADCY1, ADCY2, ADCY3, ADCY4, ADCY6, ADCY7, ADCY8, ADCY9).
AKT3/AKT1/AKT2 activates MTOR/RPTOR/AKT1S1 by phosphorylation.
AKT3/AKT1/AKT2 inhibits the complex of TSC2 + TSC1.
AKT3/AKT1/AKT2 inhibits FOXO1/FOXO3 by phosphorylation.
ADCY1 group activates 3',5'-Cyclic AMP.
3',5'-Cyclic AMP activates PRKACA group (PRKACA, PRKACB, 100913731 [PKA], 100929360 [PKA]).
PRKACA group inhibits FOXO1/FOXO3 by phosphorylation.
PRKACA group induces expression of EHMT2/EHMT1.
FOXO1/FOXO3 induces expression of SOD2, CAT and ATG5.
The complex of TSC2 + TSC1 inhibits RHEB.
RHEB activates MTOR/RPTOR/AKT1S1.
MTOR/RPTOR/AKT1S1 activates RPS6KB1/RPS6KB2 by phosphorylation.
MTOR/RPTOR/AKT1S1 inhibits the complex of ULK1 + RB1CC1 + ATG13 + ATG101 and EIF4EBP1/100918487 [EIF4EBP1] by phosphorylation.
EIF4EBP1/100918487 [EIF4EBP1] inhibits EIF4E/EIF4E2/EIF4E1B.
IGF1 activates IGF1R.
IGF1R activates HRAS group (HRAS, KRAS, NRAS, 100929168 [HRAS], 100927252 [KRAS], 100929426 [KRAS]).
HRAS group activates PIK3CB group.
KL inhibits IGF1R.
Sirolimus activates MTOR/RPTOR/AKT1S1.
ADIPOQ activates ADIPOR1/ADIPOR2.
ADIPOR1/ADIPOR2 activates APPL1.
APPL1 activates Calcium cation.
Calcium cation activates CAMKK2.
CAMKK2 activates PRKAA2 group (PRKAA2, PRKAA1, PRKAB1, PRKAB2, PRKAG3, PRKAG2, PRKAG1) and CAMK4 by phosphorylation.
PRKAA2 group activates the complex of TSC2 + TSC1 by phosphorylation.
PRKAA2 group activates NAD+.
PRKAA2 group inhibits MTOR/RPTOR/AKT1S1.
PRKAA2 group activates FOXO1/FOXO3.
NAD+ activates SIRT1.
SIRT1 activates PPARGC1A and FOXO1/FOXO3.
SIRT1 inhibits TP53, NFKB1/RELA and PPARG.
CAMK4 indirectly induces expression of PPARGC1A.
Metformin indirectly activates PRKAA2 group.
Metformin indirectly inhibits MTOR/RPTOR/AKT1S1.
AMP indirectly activates STK11.
STK11 activates PRKAA2 group by phosphorylation.
TP53 induces expression of SESN1/SESN3/SESN2.
SESN1/SESN3/SESN2 activates PRKAA2 group.
Resveratrol indirectly activates SIRT1.

Genes:
INSR (100929204): insulin receptor isoform X1 [K04527; EC 2.7.10.1]
IGF1 (100918816): insulin-like growth factor I isoform X1 [K05459]
IGF1R (100916673): insulin-like growth factor 1 receptor [K05087; EC 2.7.10.1]
IRS1 (100918116): insulin receptor substrate 1 [K16172]
IRS2 (100924829): insulin receptor substrate 2 [K07187]
IRS4 (100931354): insulin receptor substrate 4 [K07187]
100929168: ras-like protein [K02833]
HRAS (116419913): GTPase HRas [K02833]
KRAS (100915526): GTPase KRas isoform X1 [K07827]
100927252: ras-related protein Rab-26-like [K07827]
100929426: ras protein let-60-like [K07827]
NRAS (100928986): GTPase NRas [K07828]
PIK3CB (100929811): phosphatidylinositol 4,5-bisphosphate 3-kinase catalytic subunit beta isoform [K00922; EC 2.7.1.153]
PIK3CA (100932099): phosphatidylinositol 4,5-bisphosphate 3-kinase catalytic subunit alpha isoform [K00922; EC 2.7.1.153]
PIK3CD (105749979): phosphatidylinositol 4,5-bisphosphate 3-kinase catalytic subunit delta isoform [K00922; EC 2.7.1.153]
PIK3R1 (100924976): phosphatidylinositol 3-kinase regulatory subunit alpha isoform X2 [K02649]
PIK3R2 (100926892): phosphatidylinositol 3-kinase regulatory subunit beta [K02649]
PIK3R3 (100935230): phosphatidylinositol 3-kinase regulatory subunit gamma isoform X1 [K02649]
AKT3 (100913262): RAC-gamma serine/threonine-protein kinase [K04456; EC 2.7.11.1]
AKT1 (100917987): RAC-alpha serine/threonine-protein kinase [K04456; EC 2.7.11.1]
AKT2 (100925440): RAC-beta serine/threonine-protein kinase [K04456; EC 2.7.11.1]
ADCY1 (100922193): adenylate cyclase type 1 [K08041; EC 4.6.1.1]
ADCY2 (100922434): adenylate cyclase type 2 [K08042; EC 4.6.1.1]
ADCY3 (100925657): adenylate cyclase type 3 [K08043; EC 4.6.1.1]
ADCY4 (100920243): adenylate cyclase type 4 isoform X1 [K08044; EC 4.6.1.1]
ADCY6 (100932634): adenylate cyclase type 6 isoform X1 [K08046; EC 4.6.1.1]
ADCY7 (100929278): adenylate cyclase type 7 isoform X3 [K08047; EC 4.6.1.1]
ADCY8 (100923926): adenylate cyclase type 8 isoform X1 [K08048; EC 4.6.1.1]
ADCY9 (100926025): adenylate cyclase type 9 isoform X2 [K08049; EC 4.6.1.1]
100913731: cAMP-dependent protein kinase catalytic subunit alpha-like [K04345; EC 2.7.11.11]
PRKACA (100915481): cAMP-dependent protein kinase catalytic subunit alpha [K04345; EC 2.7.11.11]
100929360: cAMP-dependent protein kinase catalytic subunit alpha [K04345; EC 2.7.11.11]
PRKACB (100934183): cAMP-dependent protein kinase catalytic subunit beta isoform X2 [K04345; EC 2.7.11.11]
CREB1 (100913327): cyclic AMP-responsive element-binding protein 1 isoform X1 [K05870]
ATF2 (100914193): cyclic AMP-dependent transcription factor ATF-2 isoform X3 [K04450]
CREB3L1 (100913890): cyclic AMP-responsive element-binding protein 3-like protein 1 [K09048]
CREB3 (100916355): cyclic AMP-responsive element-binding protein 3 [K09048]
CREB3L3 (100917654): cyclic AMP-responsive element-binding protein 3-like protein 3 isoform X1 [K09048]
CREB3L4 (100923082): cyclic AMP-responsive element-binding protein 3-like protein 4 [K09048]
CREB3L2 (100926416): cyclic AMP-responsive element-binding protein 3-like protein 2 [K09048]
ATF4 (100913697): cyclic AMP-dependent transcription factor ATF-4 [K04374]
CREB5 (100922067): cyclic AMP-responsive element-binding protein 5 isoform X1 [K09047]
ATF6B (100932966): cyclic AMP-dependent transcription factor ATF-6 beta isoform X1 [K09049]
EHMT2 (100931147): histone-lysine N-methyltransferase EHMT2 isoform X1 [K11420; EC 2.1.1.355]
EHMT1 (100932927): histone-lysine N-methyltransferase EHMT1 isoform X6 [K11420; EC 2.1.1.355]
FOXO1 (100928882): forkhead box protein O1 [K07201]
FOXO3 (100917083): forkhead box protein O3 [K09408]
SOD2 (100922476): superoxide dismutase [Mn], mitochondrial [K04564; EC 1.15.1.1]
CAT (100921016): catalase [K03781; EC 1.11.1.6]
ATG5 (100934445): autophagy protein 5 isoform X1 [K08339]
KL (100917671): klotho [K14756; EC 3.2.1.31]
TSC1 (100918165): hamartin isoform X1 [K07206]
TSC2 (100918445): tuberin isoform X1 [K07207]
RHEB (100919006): GTP-binding protein Rheb [K07208]
MTOR (100931480): serine/threonine-protein kinase mTOR isoform X1 [K07203; EC 2.7.11.1]
RPTOR (100930970): regulatory-associated protein of mTOR isoform X1 [K07204]
AKT1S1 (100928550): proline-rich AKT1 substrate 1 isoform X1 [K16184]
ULK1 (100934149): serine/threonine-protein kinase ULK1 isoform X1 [K21357; EC 2.7.11.1]
ATG13 (100930382): autophagy-related protein 13 isoform X1 [K08331]
RB1CC1 (100933709): RB1-inducible coiled-coil protein 1 isoform X1 [K17589]
ATG101 (100931777): autophagy-related protein 101 [K19730]
RPS6KB1 (100930707): ribosomal protein S6 kinase beta-1 isoform X2 [K04688; EC 2.7.11.1]
RPS6KB2 (100935081): ribosomal protein S6 kinase beta-2 isoform X1 [K04688; EC 2.7.11.1]
100918487: LOW QUALITY PROTEIN: eukaryotic translation initiation factor 4E-binding protein 1 [K07205]
EIF4EBP1 (111718631): eukaryotic translation initiation factor 4E-binding protein 1 [K07205]
EIF4E (100921545): eukaryotic translation initiation factor 4E isoform X4 [K03259]
EIF4E2 (100928988): eukaryotic translation initiation factor 4E type 2 isoform X1 [K03259]
EIF4E1B (100934653): eukaryotic translation initiation factor 4E type 1B [K03259]
ADIPOQ (100924674): adiponectin [K07296]
ADIPOR1 (100920823): adiponectin receptor protein 1 isoform X1 [K07297]
ADIPOR2 (100924677): adiponectin receptor protein 2 [K07297]
APPL1 (100921499): DCC-interacting protein 13-alpha [K08733]
CAMKK2 (100923665): calcium/calmodulin-dependent protein kinase kinase 2 isoform X1 [K07359; EC 2.7.11.17]
PRKAA2 (100926139): 5'-AMP-activated protein kinase catalytic subunit alpha-2 [K07198; EC 2.7.11.31]
PRKAA1 (100928944): 5'-AMP-activated protein kinase catalytic subunit alpha-1 isoform X1 [K07198; EC 2.7.11.31]
PRKAB1 (100919221): 5'-AMP-activated protein kinase subunit beta-1 [K07199]
PRKAB2 (105750525): 5'-AMP-activated protein kinase subunit beta-2 isoform X1 [K07199]
PRKAG3 (100918024): 5'-AMP-activated protein kinase subunit gamma-3 [K07200]
PRKAG2 (100919530): 5'-AMP-activated protein kinase subunit gamma-2 isoform X1 [K07200]
PRKAG1 (100927282): 5'-AMP-activated protein kinase subunit gamma-1 isoform X1 [K07200]
SIRT1 (100920847): NAD-dependent protein deacetylase sirtuin-1 isoform X1 [K11411; EC 2.3.1.286]
TP53 (100922473): cellular tumor antigen p53 isoform X1 [K04451]
NFKB1 (100917619): nuclear factor NF-kappa-B p105 subunit isoform X1 [K02580]
RELA (100932473): transcription factor p65 [K04735]
PPARG (100934154): peroxisome proliferator-activated receptor gamma isoform X1 [K08530]
PPARGC1A (100931691): peroxisome proliferator-activated receptor gamma coactivator 1-alpha isoform X5 [K07202]
STK11 (100927576): serine/threonine-protein kinase STK11 isoform X1 [K07298; EC 2.7.11.1]
SESN1 (100918388): sestrin-1 isoform X1 [K10141]
SESN3 (100920975): sestrin-3 isoform X1 [K10141]
SESN2 (100914636): sestrin-2 isoform X1 [K20394]
CAMK4 (100920792): calcium/calmodulin-dependent protein kinase type IV [K05869; EC 2.7.11.17]
